Membrane Lipid Metabolism in Granulicoccus phenolivorans DSM 17626
Subsystem of EMBL GEMs Granulicoccus phenolivorans DSM 17626, a genome-scale metabolic model of Granulicoccus phenolivorans DSM 17626. It holds 49 reactions and 30 genes.
The model file names no subsystems; reactions are grouped by the subsystem or pathway that their identifiers have in BiGG, VMH, KEGG or MetaCyc, so a group may be only a fragment of its pathway.

- Butanoyl-CoA + FAD <-> Crotonoyl-CoA + FADH2 in the cytosol. Acyl-CoA dehydrogenase (butanoyl-CoA) (EC 1.3.99.3), encoded by WP_026925719.1 or WP_026927029.1 or WP_026927279.1 or WP_026928174.1 or WP_026928270.1 or WP_035757428.1.
- (S)-3-Hydroxybutanoyl-CoA <-> Crotonoyl-CoA + H2O in the cytosol. 3-hydroxyacyl-CoA dehydratase (3-hydroxybutanoyl-CoA) (EC 4.2.1.55), encoded by WP_026926230.1 or WP_026928273.1 or WP_035756829.1 or WP_035758045.1 or WP_035759827.1 or WP_051215202.1 or WP_051215714.1 or WP_081683851.1.
- FAD + Hexanoyl-CoA (n-C6:0CoA) <-> FADH2 + Trans-Hex-2-enoyl-CoA in the cytosol. Acyl-CoA dehydrogenase (hexanoyl-CoA) (EC 1.3.99.3), encoded by WP_026925719.1 or WP_026927029.1 or WP_026927279.1 or WP_026928174.1 or WP_026928270.1 or WP_035757428.1.
- (S)-3-Hydroxyhexanoyl-CoA <-> H2O + Trans-Hex-2-enoyl-CoA in the cytosol. 3-hydroxyacyl-CoA dehydratase (3-hydroxyhexanoyl-CoA) (EC 4.2.1.74), encoded by WP_026926230.1 or WP_035756829.1 or WP_035758045.1 or WP_035759827.1 or WP_051215094.1 or WP_051215202.1 or WP_051215714.1 or WP_081683851.1.
- FAD + Octanoyl-CoA (n-C8:0CoA) <-> FADH2 + Trans-Oct-2-enoyl-CoA in the cytosol. Acyl-CoA dehydrogenase (octanoyl-CoA) (EC 1.3.99.3), encoded by WP_026925719.1 or WP_026927029.1 or WP_026927279.1 or WP_026928174.1 or WP_026928270.1 or WP_035757428.1.
- (S)-3-Hydroxyoctanoyl-CoA <-> H2O + Trans-Oct-2-enoyl-CoA in the cytosol. 3-hydroxyacyl-CoA dehydratase (3-hydroxyoctanoyl-CoA) (EC 4.2.1.74), encoded by WP_026926230.1 or WP_035756829.1 or WP_035758045.1 or WP_035759827.1 or WP_051215094.1 or WP_051215202.1 or WP_051215714.1 or WP_081683851.1.
- Dodecanoyl-CoA (n-C12:0CoA) + FAD -> Trans-Dodec-2-enoyl-CoA + FADH2 in the cytosol. Acyl-CoA dehydrogenase (dodecanoyl-CoA) (EC 1.3.99.3), encoded by WP_026925719.1 or WP_026927029.1 or WP_026927279.1 or WP_026928174.1 or WP_026928270.1 or WP_035757428.1.
- (S)-3-Hydroxydodecanoyl-CoA <-> Trans-Dodec-2-enoyl-CoA + H2O in the cytosol. 3-hydroxyacyl-CoA dehydratase (3-hydroxydodecanoyl-CoA) (EC 4.2.1.74), encoded by WP_026926230.1 or WP_035756829.1 or WP_035758045.1 or WP_035759827.1 or WP_051215202.1 or WP_051215714.1 or WP_081683851.1.
- FAD + Tetradecanoyl-CoA (n-C14:0CoA) <-> FADH2 + Trans-Tetradec-2-enoyl-CoA in the cytosol. Acyl-CoA dehydrogenase (tetradecanoyl-CoA) (EC 1.3.99.3), encoded by WP_026925719.1 or WP_026927029.1 or WP_026927279.1 or WP_026928174.1 or WP_026928270.1 or WP_035757428.1.
- Tetradecenoyl-CoA (n-C14:1CoA) <-> Trans-Tetradec-2-enoyl-CoA in the cytosol. 3-cis-2-trans-enoyl-CoA isomerase (EC 5.3.3.8), encoded by WP_026926230.1 or WP_035756829.1 or WP_035758045.1 or WP_035759827.1 or WP_051215202.1 or WP_051215714.1 or WP_081683851.1.
- (S)-3-Hydroxytetradecanoyl-CoA <-> H2O + Trans-Tetradec-2-enoyl-CoA in the cytosol. 3-hydroxyacyl-CoA dehydratase (3-hydroxytetradecanoyl-CoA) (EC 4.2.1.74), encoded by WP_026926230.1 or WP_035756829.1 or WP_035758045.1 or WP_035759827.1 or WP_051215094.1 or WP_051215202.1 or WP_051215714.1 or WP_081683851.1.
- FAD + Stearoyl-CoA (n-C18:0CoA) <-> FADH2 + Trans-Octadec-2-enoyl-CoA in the cytosol. Acyl-CoA dehydrogenase (octadecanoyl-CoA), encoded by WP_026925719.1 or WP_026927029.1 or WP_026927279.1 or WP_026928174.1 or WP_026928270.1 or WP_035757428.1.
- Octadecenoyl-CoA (n-C18:1CoA) <-> Trans-Octadec-2-enoyl-CoA in the cytosol. 3-cis-2-trans-enoyl-CoA isomerase (EC 5.3.3.8), encoded by WP_026926230.1 or WP_035756829.1 or WP_035758045.1 or WP_035759827.1 or WP_051215202.1 or WP_051215714.1 or WP_081683851.1.
- (S)-3-Hydroxyoctadecanoyl-CoA <-> H2O + Trans-Octadec-2-enoyl-CoA in the cytosol. 3-hydroxyacyl-CoA dehydratase (3-hydroxyoctadecanoyl-CoA) (EC 4.2.1.134), encoded by WP_026926230.1 or WP_035756829.1 or WP_035758045.1 or WP_035759827.1 or WP_051215202.1 or WP_051215714.1 or WP_081683851.1.
- Hexadecenoyl-CoA (n-C16:1CoA) <-> Trans-Hexadec-2-enoyl-CoA in the cytosol. 3-cis-2-trans-enoyl-CoA isomerase (EC 5.3.3.8), encoded by WP_026926230.1 or WP_035756829.1 or WP_035758045.1 or WP_035759827.1 or WP_051215202.1 or WP_051215714.1 or WP_081683851.1.
- FAD + Palmitoyl-CoA (n-C16:0CoA) <-> FADH2 + Trans-Hexadec-2-enoyl-CoA in the cytosol. Acyl-CoA dehydrogenase (hexadecanoyl-CoA) (EC 1.3.99.3), encoded by WP_026925719.1 or WP_026927029.1 or WP_026927279.1 or WP_026928174.1 or WP_026928270.1 or WP_035757428.1.
- (S)-3-Hydroxyhexadecanoyl-CoA <-> H2O + Trans-Hexadec-2-enoyl-CoA in the cytosol. 3-hydroxyacyl-CoA dehydratase (3-hydroxyhexadecanoyl-CoA) (EC 4.2.1.74), encoded by WP_026926230.1 or WP_035756829.1 or WP_035758045.1 or WP_035759827.1 or WP_051215094.1 or WP_051215202.1 or WP_051215714.1 or WP_081683851.1.
- 2 Acetyl-CoA <-> Acetoacetyl-CoA + CoA in the cytosol. Acetyl-CoA C-acetyltransferase (EC 2.3.1.9), encoded by WP_026926085.1 or WP_026926745.1 or WP_026927316.1 or WP_026928019.1 or WP_026928173.1 or WP_026928262.1 or WP_026928272.1 or WP_035758491.1.
- Acetoacetyl-CoA + H+ + NADH <-> (S)-3-Hydroxybutanoyl-CoA + NAD+ in the cytosol. 3-hydroxyacyl-CoA dehydrogenase (acetoacetyl-CoA) (EC 1.1.1.35), encoded by WP_026928175.1 or WP_081683851.1 or WP_081683904.1.
- (S)-3-Hydroxybutanoyl-CoA + NAD+ -> Acetoacetyl-CoA + H+ + NADH in the cytosol. 3-hydroxyacyl-CoA dehydrogenase (acetoacetyl-CoA) (EC 1.1.1.35), encoded by WP_026926144.1 or WP_026928273.1 or WP_081683851.1.
- Acetoacetyl-CoA + CoA -> 2 Acetyl-CoA in the cytosol. 3-ketoacyl-CoA thiolase (EC 2.3.1.9), encoded by WP_026926745.1 or WP_026927316.1 or WP_026928019.1.
- Acetyl-CoA + Butanoyl-CoA <-> 3-Oxohexanoyl-CoA + CoA in the cytosol. Acetyl-CoA C-acyltransferase (butanoyl-CoA) (r) (EC 2.3.1.9), encoded by WP_026926085.1 or WP_026926443.1 or WP_026926745.1 or WP_026927316.1 or WP_026928019.1.
- 3-Oxohexanoyl-CoA + H+ + NADH <-> (S)-3-Hydroxyhexanoyl-CoA + NAD+ in the cytosol. 3-hydroxyacyl-CoA dehydrogenase (3-oxohexanoyl-CoA) (EC 1.1.1.35), encoded by WP_026928175.1 or WP_081683851.1 or WP_081683904.1.
- (S)-3-Hydroxyhexanoyl-CoA + NAD+ -> 3-Oxohexanoyl-CoA + H+ + NADH in the cytosol. 3-hydroxyacyl-CoA dehydrogenase (3-oxohexanoyl-CoA) (EC 1.1.1.35), encoded by WP_026926144.1 or WP_081683851.1.
- Acetyl-CoA + Hexanoyl-CoA (n-C6:0CoA) <-> 3-Oxooctanoyl-CoA + CoA in the cytosol. Acetyl-CoA C-acyltransferase (hexanoyl-CoA) (r) (EC 2.3.1.9), encoded by WP_026926085.1 or WP_026926443.1 or WP_026926745.1 or WP_026927316.1 or WP_026928019.1.
- 3-Oxooctanoyl-CoA + H+ + NADH <-> (S)-3-Hydroxyoctanoyl-CoA + NAD+ in the cytosol. 3-hydroxyacyl-CoA dehydrogenase (3-oxooctanoyl-CoA) (EC 1.1.1.35), encoded by WP_026928175.1 or WP_081683851.1 or WP_081683904.1.
- (S)-3-Hydroxyoctanoyl-CoA + NAD+ -> 3-Oxooctanoyl-CoA + H+ + NADH in the cytosol. 3-hydroxyacyl-CoA dehydrogenase (3-oxooctanoyl-CoA) (EC 1.1.1.35), encoded by WP_026926144.1 or WP_081683851.1.
- Acetyl-CoA + Octanoyl-CoA (n-C8:0CoA) <-> 3-Oxodecanoyl-CoA + CoA in the cytosol. Acetyl-CoA C-acyltransferase (octanoyl-CoA) (r) (EC 2.3.1.9), encoded by WP_026926085.1 or WP_026926443.1 or WP_026926745.1 or WP_026927316.1 or WP_026928019.1.
- 3-Oxodecanoyl-CoA + H+ + NADH <-> (S)-3-Hydroxydecanoyl-CoA + NAD+ in the cytosol. 3-hydroxyacyl-CoA dehydrogenase (3-oxodecanoyl-CoA) (EC 1.1.1.35), encoded by WP_026928175.1 or WP_081683851.1 or WP_081683904.1.
- (S)-3-Hydroxydecanoyl-CoA <-> Trans-Dec-2-enoyl-CoA + H2O in the cytosol. 3-hydroxyacyl-CoA dehydratase (3-hydroxydecanoyl-CoA) (EC 4.2.1.74), encoded by WP_026926230.1 or WP_035756829.1 or WP_035758045.1 or WP_035759827.1 or WP_051215094.1 or WP_051215202.1 or WP_051215714.1 or WP_081683851.1.
- Decanoyl-CoA (n-C10:0CoA) + FAD <-> Trans-Dec-2-enoyl-CoA + FADH2 in the cytosol. Acyl-CoA dehydrogenase (decanoyl-CoA) (EC 1.3.99.3), encoded by WP_026925719.1 or WP_026927029.1 or WP_026927279.1 or WP_026928174.1 or WP_026928270.1 or WP_035757428.1.
- (S)-3-Hydroxydecanoyl-CoA + NAD+ -> 3-Oxodecanoyl-CoA + H+ + NADH in the cytosol. 3-hydroxyacyl-CoA dehydrogenase (3-oxodecanoyl-CoA) (EC 1.1.1.35), encoded by WP_026926144.1 or WP_081683851.1.
- Acetyl-CoA + Dodecanoyl-CoA (n-C12:0CoA) <-> 3-Oxotetradecanoyl-CoA + CoA in the cytosol. Acetyl-CoA C-acyltransferase (dodecanoyl-CoA) (r) (EC 2.3.1.9), encoded by WP_026926085.1 or WP_026926745.1 or WP_026927316.1 or WP_026928019.1.
- 3-Oxotetradecanoyl-CoA + H+ + NADH <-> (S)-3-Hydroxytetradecanoyl-CoA + NAD+ in the cytosol. 3-hydroxyacyl-CoA dehydrogenase (3-oxotetradecanoyl-CoA) (EC 1.1.1.35), encoded by WP_026928175.1 or WP_081683851.1 or WP_081683904.1.
- (S)-3-Hydroxytetradecanoyl-CoA + NAD+ -> 3-Oxotetradecanoyl-CoA + H+ + NADH in the cytosol. 3-hydroxyacyl-CoA dehydrogenase (3-oxotetradecanoyl-CoA) (EC 1.1.1.35), encoded by WP_026926144.1 or WP_081683851.1.
- Acetyl-CoA + Tetradecanoyl-CoA (n-C14:0CoA) <-> 3-Oxohexadecanoyl-CoA + CoA in the cytosol. Acetyl-CoA C-acyltransferase (tetradecanoyl-CoA) (r) (EC 2.3.1.9), encoded by WP_026926085.1 or WP_026926443.1 or WP_026926745.1 or WP_026927316.1 or WP_026928019.1.
- 3-Oxohexadecanoyl-CoA + H+ + NADH <-> (S)-3-Hydroxyhexadecanoyl-CoA + NAD+ in the cytosol. 3-hydroxyacyl-CoA dehydrogenase (3-oxohexadecanoyl-CoA) (EC 1.1.1.35), encoded by WP_026928175.1 or WP_081683851.1 or WP_081683904.1.
- (S)-3-Hydroxyhexadecanoyl-CoA + NAD+ -> 3-Oxohexadecanoyl-CoA + H+ + NADH in the cytosol. 3-hydroxyacyl-CoA dehydrogenase (3-oxohexadecanoyl-CoA) (EC 1.1.1.35), encoded by WP_026926144.1 or WP_081683851.1.
- 3-Oxooctadecanoyl-CoA + CoA <-> Acetyl-CoA + Palmitoyl-CoA (n-C16:0CoA) in the cytosol. Acetyl-CoA acyltransferase (hexadecanoyl-CoA), (r), encoded by WP_026926085.1 or WP_026926745.1 or WP_026927316.1 or WP_026928019.1.
- Acetyl-CoA + ATP + Bicarbonate -> ADP + H+ + Malonyl-CoA + Phosphate in the cytosol. Acetyl-CoA carboxylase (EC 6.4.1.2), no gene assigned.
- Acyl carrier protein + Malonyl-CoA <-> CoA + Malonyl-[acyl-carrier protein] in the cytosol. Malonyl-CoA-ACP transacylase (EC 2.3.1.86), encoded by WP_026925990.1.
- Acetyl-ACP + H+ + Malonyl-[acyl-carrier protein] -> Acyl carrier protein + Acetoacetyl-ACP + CO2 in the cytosol. Beta-ketoacyl-ACP synthase (EC 2.3.1.86), encoded by WP_026925993.1.
- Acyl carrier protein + Acetyl-CoA <-> Acetyl-ACP + CoA in the cytosol. Acetyl-CoA ACP transacylase (EC 2.3.1.86), no gene assigned.
- Dodecanoyl-ACP (n-C12:0ACP) + 2 H+ + Malonyl-[acyl-carrier protein] + NADPH -> (R)-3-Hydroxytetradecanoyl-[acyl-carrier protein] + Acyl carrier protein + CO2 + NADP+ in the cytosol. 3-hydroxy-myristoyl-ACP synthesis, encoded by WP_026925993.1 and WP_035758874.1.
- 3-Oxododecanoyl-CoA + CoA -> Acetyl-CoA + Decanoyl-CoA (n-C10:0CoA) in the cytosol. Acetyl-CoA C-acyltransferase (decanoyl-CoA) (r) (EC 2.3.1.9), encoded by WP_026926085.1 or WP_026926745.1 or WP_026927316.1 or WP_026928019.1.
- 3-Oxododecanoyl-CoA + H+ + NADH <-> (S)-3-Hydroxydodecanoyl-CoA + NAD+ in the cytosol. 3-hydroxyacyl-CoA dehydrogenase (3-oxododecanoyl-CoA) (EC 1.1.1.35), encoded by WP_026928175.1 or WP_081683851.1 or WP_081683904.1.
- (S)-3-Hydroxydodecanoyl-CoA + NAD+ -> 3-Oxododecanoyl-CoA + H+ + NADH in the cytosol. 3-hydroxyacyl-CoA dehydrogenase (3-oxododecanoyl-CoA) (EC 1.1.1.35), encoded by WP_026926144.1 or WP_081683851.1.
- 3-Oxooctadecanoyl-CoA + H+ + NADH <-> (S)-3-Hydroxyoctadecanoyl-CoA + NAD+ in the cytosol. 3-hydroxyacyl-CoA dehydrogenase (3-oxooctadecanoyl-CoA), peroxisomal (EC 1.1.1.35), encoded by WP_026928175.1 or WP_081683851.1 or WP_081683904.1.
- (S)-3-Hydroxyoctadecanoyl-CoA + NAD+ -> 3-Oxooctadecanoyl-CoA + H+ + NADH in the cytosol. 3-hydroxyacyl-CoA dehydrogenase (3-oxooctadecanoyl-CoA) (EC 1.1.1.35), encoded by WP_081683851.1.